Pathway: Metabolism of xenobiotics by cytochrome P450 - Daphnia magna (water flea)
KEGG pathway dmk00980
Organism: Daphnia magna (water flea) (Eukaryotes > Animals > other Arthropods > Crustaceans)
Projected from a reference pathway through KEGG orthologs, so not all of it need apply to this organism.
Class: Metabolism > Xenobiotics biodegradation and metabolism

Reactions
- (1R,2S)-Naphthalene 1,2-oxide => (1R)-Hydroxy-(2R)-glutathionyl-1,2-dihydronaphthalene. (1R,2S)-Naphthalene 1,2-oxide + Glutathione <=> (1R)-Hydroxy-(2R)-glutathionyl-1,2-dihydronaphthalene (R07002, EC 2.5.1.18). Catalysed by glutathione S-transferase: 116916873, Mgstl (116919815), 116920643, 116920661, 116920764, 116922069, 116924372, 116925024, 116926353, 116926579, 116929315, 116929316, 116929319, 116934422; prostaglandin-H2 D-isomerase / glutathione transferase: 116920086, 116921079, 116921083, 116921085, 116921549, 116924040, synthase; glutathione S-transferase kappa 1: 116935971, 123466752, 123469363, 123469364.
- (1S,2R)-Naphthalene 1,2-oxide => (1R)-Glutathionyl-(2R)-hydroxy-1,2-dihydronaphthalene. (1S,2R)-Naphthalene 1,2-oxide + Glutathione <=> (1R)-Glutathionyl-(2R)-hydroxy-1,2-dihydronaphthalene (R07003, EC 2.5.1.18). Catalysed by glutathione S-transferase: 116916873, Mgstl, 116920643, 116920661, 116920764, 116922069, 116924372, 116925024, 116926353, 116926579, 116929315, 116929316, 116929319, 116934422; prostaglandin-H2 D-isomerase / glutathione transferase: 116920086, 116921079, 116921083, 116921085, 116921549, 116924040, synthase; glutathione S-transferase kappa 1: 116935971, 123466752, 123469363, 123469364.
- (1S,2R)-Naphthalene 1,2-oxide => (1S)-Hydroxy-(2S)-glutathionyl-1,2-dihydronaphthalene. (1S,2R)-Naphthalene 1,2-oxide + Glutathione <=> (1S)-Hydroxy-(2S)-glutathionyl-1,2-dihydronaphthalene (R07004, EC 2.5.1.18). Catalysed by glutathione S-transferase: 116916873, Mgstl, 116920643, 116920661, 116920764, 116922069, 116924372, 116925024, 116926353, 116926579, 116929315, 116929316, 116929319, 116934422; prostaglandin-H2 D-isomerase / glutathione transferase: 116920086, 116921079, 116921083, 116921085, 116921549, 116924040, synthase; glutathione S-transferase kappa 1: 116935971, 123466752, 123469363, 123469364.
- 1-Nitronaphthalene-7,8-oxide => 1-Nitro-7-hydroxy-8-glutathionyl-7,8-dihydronaphthalene. 1-Nitronaphthalene-7,8-oxide + Glutathione <=> 1-Nitro-7-hydroxy-8-glutathionyl-7,8-dihydronaphthalene (R07023, EC 2.5.1.18). Catalysed by glutathione S-transferase: 116916873, Mgstl, 116920643, 116920661, 116920764, 116922069, 116924372, 116925024, 116926353, 116926579, 116929315, 116929316, 116929319, 116934422; prostaglandin-H2 D-isomerase / glutathione transferase: 116920086, 116921079, 116921083, 116921085, 116921549, 116924040, synthase; glutathione S-transferase kappa 1: 116935971, 123466752, 123469363, 123469364.
- 1-Nitronaphthalene-7,8-oxide => 1-Nitro-7-glutathionyl-8-hydroxy-7,8-dihydronaphthalene. 1-Nitronaphthalene-7,8-oxide + Glutathione <=> 1-Nitro-7-glutathionyl-8-hydroxy-7,8-dihydronaphthalene (R07024, EC 2.5.1.18). Catalysed by glutathione S-transferase: 116916873, Mgstl, 116920643, 116920661, 116920764, 116922069, 116924372, 116925024, 116926353, 116926579, 116929315, 116929316, 116929319, 116934422; prostaglandin-H2 D-isomerase / glutathione transferase: 116920086, 116921079, 116921083, 116921085, 116921549, 116924040, synthase; glutathione S-transferase kappa 1: 116935971, 123466752, 123469363, 123469364.
- 1-Nitronaphthalene-5,6-oxide => 1-Nitro-5-hydroxy-6-glutathionyl-5,6-dihydronaphthalene. 1-Nitronaphthalene-5,6-oxide + Glutathione <=> 1-Nitro-5-hydroxy-6-glutathionyl-5,6-dihydronaphthalene (R07025, EC 2.5.1.18). Catalysed by glutathione S-transferase: 116916873, Mgstl, 116920643, 116920661, 116920764, 116922069, 116924372, 116925024, 116926353, 116926579, 116929315, 116929316, 116929319, 116934422; prostaglandin-H2 D-isomerase / glutathione transferase: 116920086, 116921079, 116921083, 116921085, 116921549, 116924040, synthase; glutathione S-transferase kappa 1: 116935971, 123466752, 123469363, 123469364.
- 1-Nitronaphthalene-5,6-oxide => 1-Nitro-5-glutathionyl-6-hydroxy-5,6-dihydronaphthalene. 1-Nitronaphthalene-5,6-oxide + Glutathione <=> 1-Nitro-5-glutathionyl-6-hydroxy-5,6-dihydronaphthalene (R07026, EC 2.5.1.18). Catalysed by glutathione S-transferase: 116916873, Mgstl, 116920643, 116920661, 116920764, 116922069, 116924372, 116925024, 116926353, 116926579, 116929315, 116929316, 116929319, 116934422; prostaglandin-H2 D-isomerase / glutathione transferase: 116920086, 116921079, 116921083, 116921085, 116921549, 116924040, synthase; glutathione S-transferase kappa 1: 116935971, 123466752, 123469363, 123469364.
- Bromobenzene-3,4-oxide => 3,4-Dihydro-3-hydroxy-4-S-glutathionyl bromobenzene. Bromobenzene-3,4-oxide + Glutathione <=> 3,4-Dihydro-3-hydroxy-4-S-glutathionyl bromobenzene (R07069, EC 2.5.1.18). Catalysed by glutathione S-transferase: 116916873, Mgstl, 116920643, 116920661, 116920764, 116922069, 116924372, 116925024, 116926353, 116926579, 116929315, 116929316, 116929319, 116934422; prostaglandin-H2 D-isomerase / glutathione transferase: 116920086, 116921079, 116921083, 116921085, 116921549, 116924040, synthase; glutathione S-transferase kappa 1: 116935971, 123466752, 123469363, 123469364.
- Bromobenzene-2,3-oxide => 2,3-Dihydro-2-S-glutathionyl-3-hydroxy bromobenzene. Bromobenzene-2,3-oxide + Glutathione <=> 2,3-Dihydro-2-S-glutathionyl-3-hydroxy bromobenzene (R07070, EC 2.5.1.18). Catalysed by glutathione S-transferase: 116916873, Mgstl, 116920643, 116920661, 116920764, 116922069, 116924372, 116925024, 116926353, 116926579, 116929315, 116929316, 116929319, 116934422; prostaglandin-H2 D-isomerase / glutathione transferase: 116920086, 116921079, 116921083, 116921085, 116921549, 116924040, synthase; glutathione S-transferase kappa 1: 116935971, 123466752, 123469363, 123469364.
- Benzo[a]pyrene-7,8-dihydrodiol => 7,8-Dihydro-7-hydroxy-8-S-glutathionyl-benzo[a]pyrene. Benzo[a]pyrene-7,8-dihydrodiol + Glutathione <=> 7,8-Dihydro-7-hydroxy-8-S-glutathionyl-benzo[a]pyrene + H2O (R07084, EC 2.5.1.18). Catalysed by glutathione S-transferase: 116916873, Mgstl, 116920643, 116920661, 116920764, 116922069, 116924372, 116925024, 116926353, 116926579, 116929315, 116929316, 116929319, 116934422; prostaglandin-H2 D-isomerase / glutathione transferase: 116920086, 116921079, 116921083, 116921085, 116921549, 116924040, synthase; glutathione S-transferase kappa 1: 116935971, 123466752, 123469363, 123469364.
- Benzo[a]pyrene-4,5-oxide => 4,5-Dihydro-4-hydroxy-5-S-glutathionyl-benzo[a]pyrene. Benzo[a]pyrene-4,5-oxide + Glutathione <=> 4,5-Dihydro-4-hydroxy-5-S-glutathionyl-benzo[a]pyrene (R07083, EC 2.5.1.18). Catalysed by glutathione S-transferase: 116916873, Mgstl, 116920643, 116920661, 116920764, 116922069, 116924372, 116925024, 116926353, 116926579, 116929315, 116929316, 116929319, 116934422; prostaglandin-H2 D-isomerase / glutathione transferase: 116920086, 116921079, 116921083, 116921085, 116921549, 116924040, synthase; glutathione S-transferase kappa 1: 116935971, 123466752, 123469363, 123469364.
- 2,2-Dichloroacetaldehyde => S-(2,2-Dichloro-1-hydroxy)ethyl glutathione. 2,2-Dichloroacetaldehyde + Glutathione <=> S-(2,2-Dichloro-1-hydroxy)ethyl glutathione (R07091, EC 2.5.1.18). Catalysed by glutathione S-transferase: 116916873, Mgstl, 116920643, 116920661, 116920764, 116922069, 116924372, 116925024, 116926353, 116926579, 116929315, 116929316, 116929319, 116934422; prostaglandin-H2 D-isomerase / glutathione transferase: 116920086, 116921079, 116921083, 116921085, 116921549, 116924040, synthase; glutathione S-transferase kappa 1: 116935971, 123466752, 123469363, 123469364.
- 1,1-Dichloroethylene epoxide => 2-(S-Glutathionyl)acetyl chloride. 1,1-Dichloroethylene epoxide + Glutathione <=> 2-(S-Glutathionyl)acetyl chloride + Hydrochloric acid (R07092, EC 2.5.1.18). Catalysed by glutathione S-transferase: 116916873, Mgstl, 116920643, 116920661, 116920764, 116922069, 116924372, 116925024, 116926353, 116926579, 116929315, 116929316, 116929319, 116934422; prostaglandin-H2 D-isomerase / glutathione transferase: 116920086, 116921079, 116921083, 116921085, 116921549, 116924040, synthase; glutathione S-transferase kappa 1: 116935971, 123466752, 123469363, 123469364.
- 2-(S-Glutathionyl)acetyl chloride => 2-(S-Glutathionyl)acetyl glutathione. 2-(S-Glutathionyl)acetyl chloride + Glutathione <=> 2-(S-Glutathionyl)acetyl glutathione + Hydrochloric acid (R07094, EC 2.5.1.18). Catalysed by glutathione S-transferase: 116916873, Mgstl, 116920643, 116920661, 116920764, 116922069, 116924372, 116925024, 116926353, 116926579, 116929315, 116929316, 116929319, 116934422; prostaglandin-H2 D-isomerase / glutathione transferase: 116920086, 116921079, 116921083, 116921085, 116921549, 116924040, synthase; glutathione S-transferase kappa 1: 116935971, 123466752, 123469363, 123469364.
- Chloroacetyl chloride => S-(2-Chloroacetyl)glutathione. Chloroacetyl chloride + Glutathione <=> S-(2-Chloroacetyl)glutathione + Hydrochloric acid (R07093, EC 2.5.1.18). Catalysed by glutathione S-transferase: 116916873, Mgstl, 116920643, 116920661, 116920764, 116922069, 116924372, 116925024, 116926353, 116926579, 116929315, 116929316, 116929319, 116934422; prostaglandin-H2 D-isomerase / glutathione transferase: 116920086, 116921079, 116921083, 116921085, 116921549, 116924040, synthase; glutathione S-transferase kappa 1: 116935971, 123466752, 123469363, 123469364.
- Chloral hydrate => Trichloroacetate. Chloral hydrate + NAD+ <=> Trichloroacetate + NADH + H+ (R07104, EC 1.2.1.5). Catalysed by aldehyde dehydrogenase (NAD(P)+): Aldh-III (116915385).
- Chloral hydrate => Trichloroethanol. Chloral hydrate + NADH + H+ <=> Trichloroethanol + NAD+ + H2O (R07105, EC 1.1.1.1). Catalysed by S-(hydroxymethyl)glutathione dehydrogenase / alcohol dehydrogenase: Fdh (116925441).
- Trichloroethene => S-(1,2-Dichlorovinyl)glutathione. Trichloroethene + Glutathione <=> S-(1,2-Dichlorovinyl)glutathione + Hydrochloric acid (R07100, EC 2.5.1.18). Catalysed by glutathione S-transferase: 116916873, Mgstl, 116920643, 116920661, 116920764, 116922069, 116924372, 116925024, 116926353, 116926579, 116929315, 116929316, 116929319, 116934422; prostaglandin-H2 D-isomerase / glutathione transferase: 116920086, 116921079, 116921083, 116921085, 116921549, 116924040, synthase; glutathione S-transferase kappa 1: 116935971, 123466752, 123469363, 123469364.
- 2-Bromoacetaldehyde => S-(Formylmethyl)glutathione. 2-Bromoacetaldehyde + Glutathione <=> S-(Formylmethyl)glutathione + Hydrobromic acid (R07116, EC 2.5.1.18). Catalysed by glutathione S-transferase: 116916873, Mgstl, 116920643, 116920661, 116920764, 116922069, 116924372, 116925024, 116926353, 116926579, 116929315, 116929316, 116929319, 116934422; prostaglandin-H2 D-isomerase / glutathione transferase: 116920086, 116921079, 116921083, 116921085, 116921549, 116924040, synthase; glutathione S-transferase kappa 1: 116935971, 123466752, 123469363, 123469364.
- 1,2-Dibromoethane => Glutathione episulfonium ion. 1,2-Dibromoethane + Glutathione + H+ <=> Glutathione episulfonium ion + 2 Hydrobromic acid (R07113, EC 2.5.1.18). Catalysed by glutathione S-transferase: 116916873, Mgstl, 116920643, 116920661, 116920764, 116922069, 116924372, 116925024, 116926353, 116926579, 116929315, 116929316, 116929319, 116934422; prostaglandin-H2 D-isomerase / glutathione transferase: 116920086, 116921079, 116921083, 116921085, 116921549, 116924040, synthase; glutathione S-transferase kappa 1: 116935971, 123466752, 123469363, 123469364.
- Aflatoxin B1-exo-8,9-epoxide => Aflatoxin B1exo-8,9-epoxide-GSH. Aflatoxin B1-exo-8,9-epoxide + Glutathione <=> Aflatoxin B1exo-8,9-epoxide-GSH (R09409, EC 2.5.1.18). Catalysed by glutathione S-transferase: 116916873, Mgstl, 116920643, 116920661, 116920764, 116922069, 116924372, 116925024, 116926353, 116926579, 116929315, 116929316, 116929319, 116934422; prostaglandin-H2 D-isomerase / glutathione transferase: 116920086, 116921079, 116921083, 116921085, 116921549, 116924040, synthase; glutathione S-transferase kappa 1: 116935971, 123466752, 123469363, 123469364.
- 4-(N-Nitrosomethylamino)-1-(3-pyridyl)-1-butanone => 4-(Methylnitrosamino)-1-(3-pyridyl)-1-butanol. 4-(N-Nitrosomethylamino)-1-(3-pyridyl)-1-butanone + NADPH + H+ <=> 4-(Methylnitrosamino)-1-(3-pyridyl)-1-butanol + NADP+ (R09420, EC 1.1.1.184). Catalysed by carbonyl reductase 1: 116916523, 116916949; carbonyl reductase 3: 116920318, 116936702.

Compounds on the reference map, across all species
Nicotine; Naphthalene; 1,4-Naphthoquinone; Naphthalene-1,2-diol; 1,2-Dihydronaphthalene-1,2-diol; Chloroacetic acid; Trichloroethene; Aflatoxin B1; Chloral hydrate; Trichloroethanol; Benzo[a]pyrene; Bromobenzene; 1,2-Dibromoethane; TCE epoxide; Dichloroacetate; Trichloroacetate; Aflatoxin B1exo-8,9-epoxide-GSH; 2-Naphthol; 1-Naphthol; 1,1-Dichloroethylene; 1-Nitronaphthalene; 4-Bromophenol; 9-Hydroxybenzo[a]pyrene; 1,2-Naphthoquinone; 1,2-Dihydroxy-3,4-epoxy-1,2,3,4-tetrahydronaphthalene; 1,4-Dihydroxynaphthalene; (1R,2S)-Naphthalene 1,2-oxide; (1S,2R)-Naphthalene 1,2-oxide; 1-Nitrosonaphthalene; N-Hydroxy-1-aminonaphthalene; 1-Naphthylamine; (1R)-Hydroxy-(2R)-glutathionyl-1,2-dihydronaphthalene; (1S)-Hydroxy-(2S)-glutathionyl-1,2-dihydronaphthalene; (1R)-Glutathionyl-(2R)-hydroxy-1,2-dihydronaphthalene; (1R)-Hydroxy-(2R)-N-acetyl-L-cysteinyl-1,2-dihydronaphthalene; (1R)-N-Acetyl-L-cysteinyl-(2R)-hydroxy-1,2-dihydronaphthalene; (1S)-Hydroxy-(2S)-N-acetyl-L-cysteinyl-1,2-dihydronaphthalene; (1R,2R)-3-[(1,2-Dihydro-2-hydroxy-1-naphthalenyl)thio]-2-oxopropanoic acid; 1-Nitronaphthalene-5,6-oxide; 1-Nitro-5,6-dihydroxy-dihydronaphthalene; 1-Nitronaphthalene-7,8-oxide; 1-Nitro-7-hydroxy-8-glutathionyl-7,8-dihydronaphthalene; 1-Nitro-7-glutathionyl-8-hydroxy-7,8-dihydronaphthalene; 1-Nitro-5-hydroxy-6-glutathionyl-5,6-dihydronaphthalene; 1-Nitro-5-glutathionyl-6-hydroxy-5,6-dihydronaphthalene; Bromobenzene-3,4-oxide; Bromobenzene-2,3-oxide; 2-Bromophenol; Bromobenzene-2,3-dihydrodiol; 4-Bromocatechol; Bromobenzene-3,4-dihydrodiol; 4-Bromophenol-2,3-epoxide; 4-Bromo-3,5-cyclohexadiene-1,2-dione; 3,4-Dihydro-3-hydroxy-4-S-glutathionyl bromobenzene; 2,3-Dihydro-2-S-glutathionyl-3-hydroxy bromobenzene; Benzo[a]pyrene-9,10-oxide; Benzo[a]pyrene-7,8-oxide; Benzo[a]pyrene-4,5-oxide; Benzo[a]pyrene-7,8-dihydrodiol; Benzo[a]pyrene-7,8-dihydrodiol-9,10-oxide; 9-Hydroxybenzo[a]pyrene-4,5-oxide; 4,5-Dihydro-4-hydroxy-5-S-glutathionyl-benzo[a]pyrene; 7,8-Dihydro-7-hydroxy-8-S-glutathionyl-benzo[a]pyrene; 1,1-Dichloroethylene epoxide; 2,2-Dichloroacetaldehyde; Chloroacetyl chloride; 2,2-Dichloro-1,1-ethanediol; S-(2,2-Dichloro-1-hydroxy)ethyl glutathione; 2-S-Glutathionyl acetate; 2-(S-Glutathionyl)acetyl glutathione; S-(2-Chloroacetyl)glutathione; 2-(S-Glutathionyl)acetyl chloride; Chloral; Dichloroacetyl chloride; S-(1,2-Dichlorovinyl)glutathione; Trichloroethanol glucuronide; 2-Bromoacetaldehyde; S-(Formylmethyl)glutathione; Thiodiacetic acid; Thiodiacetic acid sulfoxide; Glutathione episulfonium ion; S-(2-Hydroxyethyl)glutathione; S-(2-Hydroxyethyl)-N-acetyl-L-cysteine; S-[2-(N7-Guanyl)ethyl]-N-acetyl-L-cysteine; 4-(N-Nitrosomethylamino)-1-(3-pyridyl)-1-butanone; Aflatoxin M1; 7,12-Dimethylbenz[a]anthracene; 1a,11b-Dihydro-4,9-dimethylbenz[a]anthra[3,4-b]oxirene; trans-3,4-Dihydro-3,4-dihydroxy-7,12-dimethylbenz[a]anthracene; (1aalpha,2beta,3alpha,11calpha)-1a,2,3,11c-Tetrahydro-6,11-dimethylbenzo[6,7]phenanthro[3,4-b]oxirene-2,3-diol; 7-Hydroxymethyl-12-methylbenz[a]anthracene; 7-Hydroxymethyl-12-methylbenz[a]anthracene sulfate; 4-[(Hydroxymethyl)nitrosoamino]-1-(3-pyridinyl)-1-butanone; 4-(Nitrosoamino)-1-(3-pyridinyl)-1-butanone; 4-Hydroxy-1-(3-pyridinyl)-1-butanone; 4-Hydroxy-4-(methylnitrosoamino)-1-(3-pyridinyl)-1-butanone; 4-Oxo-1-(3-pyridyl)-1-butanone; N-Nitrosomethanamine; 3-Succinoylpyridine; 4-(Methylnitrosamino)-1-(3-pyridyl)-1-butanol; 1-(Methylnitrosoamino)-4-(3-pyridinyl)-1,4-butanediol; 5-(3-Pyridyl)-2-hydroxytetrahydrofuran; gamma-Hydroxy-3-pyridinebutanoate; alpha-[3-[(Hydroxymethyl)nitrosoamino]propyl]-3-pyridinemethanol; alpha-[3-(Nitrosoamino)propyl]-3-pyridinemethanol; 1-(3-Pyridinyl)-1,4-butanediol; Aflatoxin Q1; Aflatoxin B1-exo-8,9-epoxide; Aflatoxin B1 diol; Aflatoxin B1 dialdehyde; 6-[2,3-Dihydroxy-1-(hydroxymethyl)propyl]-1,2-dihydro-7-hydroxy-9-methoxy-cyclopenta[c][1]benzopyran-3,4-dione; 1,2,3,4-Tetrahydro-alpha,7-dihydroxy-beta-(hydroxymethyl)-9-methoxy-3,4-dioxocyclopenta[c][1]benzopyran-6-propanal; alpha-(1,2-Dihydroxyethyl)-1,2,3,4-tetrahydro-7-hydroxy-9-methoxy-3,4-dioxocyclopenta[c][1]benzopyran-6-acetaldehyde; Aflatoxin-M1-8,9-epoxide; Aflatoxin B1-endo-8,9-epoxide; 4-(Methylnitrosamino)-1-(1-oxido-3-pyridinyl)-1-butanone; 4-(Methylnitrosamino)-1-(3-pyridyl-N-oxide)-1-butanol; 7,12-Dimethylbenz[a]anthracene 5,6-oxide; 4-(Methylnitrosamino)-1-(3-pyridyl)-1-butanol glucuronide; NNAL-N-glucuronide; trans-5,6-Dihydro-5,6-dihydroxy-7,12-dimethylbenz[a]anthracene
